Gut microbiome atlas model msp_1679: Sulfur metabolism
Organism: unclassified Niameybacter (metagenomic species pangenome msp_1679)
3 reactions.
The model file names no subsystems; reactions are grouped by the subsystem or pathway that their identifiers have in BiGG, VMH, KEGG or MetaCyc, so a group may be only a fragment of its pathway.

- H2O + 3-phosphoadenylylsulfate => Phosphate + H+ + APS in the cytosol. 3'-Phospho-5'-adenylyl sulfate 3'(2')-phosphohydrolase (EC 3.1.3.7), no gene assigned.
- H2O + O2 + S => H+ + Sulfite in the cytosol. Sulfur:oxygen oxidoreductase (EC 1.13.11.18), no gene assigned.
- 3 NADPH + 4 H+ + Sulfite => 3 H2O + 3 NADP + H2S in the cytosol. hydrogen-sulfide:NADP+ oxidoreductase (EC 1.8.1.2, 1.8.2.2), no gene assigned.